ihGlycopastoris (YeastsModels): Humanized N-glycosylation processing
Organism: Komagataella phaffii GS115
36 reactions.

1. Alb-Redhill mannosidase1 (r2098)
   3 H2O_H2O + Alb-Redhill-(GlcNAc)2(Man)8 -> 3 D-Mannose_C6H12O6 + Alb-Redhill-(GlcNAc)2(Man)5  (golgi)

2. Alb-Redhill mannosidase2 (r2104)
   2 H2O_H2O + Alb-Redhill-(GlcNAc)2(Man)5 -> 2 D-Mannose_C6H12O6 + Alb-Redhill-(GlcNAc)2(Man)3  (golgi)

3. Alb-Redhill GlcNAc transferase1 (r2112)
   Alb-Redhill-(GlcNAc)2(Man)3 + UDP-GlcNAc -> H+_H + UDP_C9H14N2O12P2 + Alb-Redhill-(GlcNAc)3(Man)3  (golgi)

4. Alb-Redhill GlcNAc transferase2 (r2118)
   UDP-GlcNAc + Alb-Redhill-(GlcNAc)3(Man)3 -> H+_H + UDP_C9H14N2O12P2 + Alb-Redhill-(GlcNAc)4(Man)3  (golgi)

5. Alb-Redhill Galactosyltransferase (r2126)
   Alb-Redhill-(GlcNAc)4(Man)3 + 2 UDP-Galactose -> 2 UDP_C9H14N2O12P2 + Alb-Redhill-(GlcNAc)4(Man)3(Gal)2  (golgi)

6. Alb-Redhill sialyltransferase (r2138)
   Alb-Redhill-(GlcNAc)4(Man)3(Gal)2 + 2 CMP-N-acetylneuraminate -> 2 UDP_C9H14N2O12P2 + Alb-Redhill-(GlcNAc)4(Man)3(Gal)2(Sial)2  (golgi)

7. INF mannosidase1 (r2099)
   3 H2O_H2O + INF-(GlcNAc)2(Man)8 -> 3 D-Mannose_C6H12O6 + INF-(GlcNAc)2(Man)5  (golgi)

8. INF mannosidase2 (r2105)
   2 H2O_H2O + INF-(GlcNAc)2(Man)5 -> 2 D-Mannose_C6H12O6 + INF-(GlcNAc)2(Man)3  (golgi)

9. INF GlcNAc transferase1 (r2113)
   INF-(GlcNAc)2(Man)3 + UDP-GlcNAc -> H+_H + UDP_C9H14N2O12P2 + INF-(GlcNAc)3(Man)3  (golgi)

10. INF GlcNAc transferase2 (r2119)
   UDP-GlcNAc + INF-(GlcNAc)3(Man)3 -> H+_H + UDP_C9H14N2O12P2 + INF-(GlcNAc)4(Man)3  (golgi)

11. INF Galactosyltransferase (r2127)
   INF-(GlcNAc)4(Man)3 + 2 UDP-Galactose -> 2 UDP_C9H14N2O12P2 + INF-(GlcNAc)4(Man)3(Gal)2  (golgi)

12. INF sialyltransferase (r2141)
   INF-(GlcNAc)4(Man)3(Gal)2 + 2 CMP-N-acetylneuraminate -> 2 UDP_C9H14N2O12P2 + INF-(GlcNAc)4(Man)3(Gal)2(Sial)2  (golgi)

13. hIL4 mannosidase1 (r2100)
   3 H2O_H2O + hIL4-(GlcNAc)2(Man)8 -> 3 D-Mannose_C6H12O6 + hIL4-(GlcNAc)2(Man)5  (golgi)

14. hIL4 mannosidase2 (r2106)
   2 H2O_H2O + hIL4-(GlcNAc)2(Man)5 -> 2 D-Mannose_C6H12O6 + hIL4-(GlcNAc)2(Man)3  (golgi)

15. hIL4 GlcNAc transferase1 (r2114)
   hIL4-(GlcNAc)2(Man)3 + UDP-GlcNAc -> H+_H + UDP_C9H14N2O12P2 + hIL4-(GlcNAc)3(Man)3  (golgi)

16. hIL4 GlcNAc transferase2 (r2120)
   UDP-GlcNAc + hIL4-(GlcNAc)3(Man)3 -> H+_H + UDP_C9H14N2O12P2 + hIL4-(GlcNAc)4(Man)3  (golgi)

17. hIL4 Galactosyltransferase (r2128)
   hIL4-(GlcNAc)4(Man)3 + 2 UDP-Galactose -> 2 UDP_C9H14N2O12P2 + hIL4-(GlcNAc)4(Man)3(Gal)2  (golgi)

18. hIL4 sialyltransferase (r2144)
   hIL4-(GlcNAc)4(Man)3(Gal)2 + 2 CMP-N-acetylneuraminate -> 2 UDP_C9H14N2O12P2 + hIL4-(GlcNAc)4(Man)3(Gal)2(Sial)2  (golgi)

19. chy mannosidase1 (r2101)
   6 H2O_H2O + chy-(GlcNAc)2(Man)8 -> 6 D-Mannose_C6H12O6 + chy-(GlcNAc)2(Man)5  (golgi)

20. chy mannosidase2 (r2107)
   4 H2O_H2O + chy-(GlcNAc)2(Man)5 -> 4 D-Mannose_C6H12O6 + chy-(GlcNAc)2(Man)3  (golgi)

21. chy GlcNAc transferase1 (r2115)
   chy-(GlcNAc)2(Man)3 + 2 UDP-GlcNAc -> 2 H+_H + 2 UDP_C9H14N2O12P2 + chy-(GlcNAc)3(Man)3  (golgi)

22. chy GlcNAc transferase2 (r2121)
   2 UDP-GlcNAc + chy-(GlcNAc)3(Man)3 -> 2 H+_H + 2 UDP_C9H14N2O12P2 + chy-(GlcNAc)4(Man)3  (golgi)

23. chy Galactosyltransferase (r2129)
   chy-(GlcNAc)4(Man)3 + 4 UDP-Galactose -> 4 UDP_C9H14N2O12P2 + chy-(GlcNAc)4(Man)3(Gal)2  (golgi)

24. chy sialyltransferase (r2147)
   chy-(GlcNAc)4(Man)3(Gal)2 + 4 CMP-N-acetylneuraminate -> 4 UDP_C9H14N2O12P2 + chy-(GlcNAc)4(Man)3(Gal)2(Sial)2  (golgi)

25. epo mannosidase1 (r2102)
   9 H2O_H2O + epo-(GlcNAc)2(Man)8 -> 9 D-Mannose_C6H12O6 + epo-(GlcNAc)2(Man)5  (golgi)

26. epo mannosidase2 (r2108)
   6 H2O_H2O + epo-(GlcNAc)2(Man)5 -> 6 D-Mannose_C6H12O6 + epo-(GlcNAc)2(Man)3  (golgi)

27. epo GlcNAc transferase1 (r2116)
   epo-(GlcNAc)2(Man)3 + 3 UDP-GlcNAc -> 3 H+_H + 3 UDP_C9H14N2O12P2 + epo-(GlcNAc)3(Man)3  (golgi)

28. epo GlcNAc transferase2 (r2122)
   3 UDP-GlcNAc + epo-(GlcNAc)3(Man)3 -> 3 H+_H + 3 UDP_C9H14N2O12P2 + epo-(GlcNAc)4(Man)3  (golgi)

29. epo Galactosyltransferase (r2130)
   epo-(GlcNAc)4(Man)3 + 6 UDP-Galactose -> 6 UDP_C9H14N2O12P2 + epo-(GlcNAc)4(Man)3(Gal)2  (golgi)

30. epo sialyltransferase (r2150)
   epo-(GlcNAc)4(Man)3(Gal)2 + 6 CMP-N-acetylneuraminate -> 6 UDP_C9H14N2O12P2 + epo-(GlcNAc)4(Man)3(Gal)2(Sial)2  (golgi)

31. PGHS mannosidase1 (r2103)
   12 H2O_H2O + PGHS-(GlcNAc)2(Man)8 -> 12 D-Mannose_C6H12O6 + PGHS-(GlcNAc)2(Man)5  (golgi)

32. PGHS mannosidase2 (r2109)
   8 H2O_H2O + PGHS-(GlcNAc)2(Man)5 -> 8 D-Mannose_C6H12O6 + PGHS-(GlcNAc)2(Man)3  (golgi)

33. PGHS GlcNAc transferase1 (r2117)
   PGHS-(GlcNAc)2(Man)3 + 4 UDP-GlcNAc -> 4 H+_H + 4 UDP_C9H14N2O12P2 + PGHS-(GlcNAc)3(Man)3  (golgi)

34. PGHS GlcNAc transferase2 (r2123)
   4 UDP-GlcNAc + PGHS-(GlcNAc)3(Man)3 -> 4 H+_H + 4 UDP_C9H14N2O12P2 + PGHS-(GlcNAc)4(Man)3  (golgi)

35. PGHS Galactosyltransferase (r2131)
   PGHS-(GlcNAc)4(Man)3 + 8 UDP-Galactose -> 8 UDP_C9H14N2O12P2 + PGHS-(GlcNAc)4(Man)3(Gal)2  (golgi)

36. PGHS sialyltransferase (r2153)
   PGHS-(GlcNAc)4(Man)3(Gal)2 + 8 CMP-N-acetylneuraminate -> 8 UDP_C9H14N2O12P2 + PGHS-(GlcNAc)4(Man)3(Gal)2(Sial)2  (golgi)